# Protein biosynthesis > ribosome biogenesis > large ribosomal subunit (LSU) > LSU processome > pre-60S ribosomal subunit nuclear export > export factor (Bud20)

Organism: Malus domestica
Source: MapMan bin assignment (PLAZA 5.0)

Genes assigned to this bin (2):
- MD00G1155400
- MD12G1112600

Identifier: 17.1.2.2.2.3
Parent bin: Protein biosynthesis > ribosome biogenesis > large ribosomal subunit (LSU) > LSU processome > pre-60S ribosomal subunit nuclear export
